Fatty acid beta-oxidation in Puccinia sorghi

Class: Lipid metabolism. Proteins placed by automatic annotation (unreviewed entries).

Other members. Genes: VP01_655g8 (A0A0L6UFG7), VP01_1179g3 (A0A0L6VR52)
